D-ribose degradation in Celeribacter baekdonensis B30

Class: Carbohydrate metabolism. Proteins placed by automatic annotation (unreviewed entries).

Sub-pathway: D-ribose 5-phosphate from beta-D-ribopyranose
Step 2 of 2: ribokinase (EC 2.7.1.15). Genes: rbsK (B30_02305, K2JW16)
  D-ribose + ATP = D-ribose 5-phosphate + ADP + H(+) [RHEA:13697]
